# External stimuli response > light > UV-B light > transcriptional regulator (HY5)

Organism: Chenopodium quinoa
Source: MapMan bin assignment (MapMan store resource 546)

Genes assigned to this bin (4):
- aur62030640-ra
- aur62024899-ra
- aur62023672-ra
- aur62002522-ra

Identifier: 26.1.3.2
Parent bin: External stimuli response > light > UV-B light
